Organism: Oropetium thomaeum
Source: MapMan bin assignment (PLAZA 5.0)

Bifunctional beta-D-xylosidase (5):
Ot_Chr2_g11038 Ot_Chr2_g11039 Ot_Chr2_g11042 Ot_Chr4_g01160 Ot_Chr7_gn37959

Bifunctional beta-D-xylosidase (4):
Ot_Chr1_g04234, Ot_Chr6_g12190, Ot_Chr3_g22919, Ot_Chr6_g01835

MapMan bin: Cell wall organisation > pectin > rhamnogalacturonan I > modification and degradation > alpha-L-arabinofuranosidase activities
Identifier: 21.3.2.2.4
Parent bin: Cell wall organisation > pectin > rhamnogalacturonan I > modification and degradation
Child terms with annotated genes: Cell wall organisation > pectin > rhamnogalacturonan I > modification and degradation > alpha-L-arabinofuranosidase activities > bifunctional alpha-L-arabinofuranosidase and beta-D-xylosidase (ASD) (5); Cell wall organisation > pectin > rhamnogalacturonan I > modification and degradation > alpha-L-arabinofuranosidase activities > bifunctional alpha-L-arabinofuranosidase and beta-D-xylosidase (BXL) (4)
